L-methionine biosynthesis via salvage pathway in Kingella negevensis

Class: Amino-acid biosynthesis. Proteins placed by automatic annotation (unreviewed entries).

Sub-pathway: S-methyl-5-thio-alpha-D-ribose 1-phosphate from S-methyl-5'-thioadenosine (hydrolase route)
Step 1 of 2: adenosylhomocysteine nucleosidase (EC 3.2.2.9); methylthioadenosine nucleosidase (EC 3.2.2.16). Genes: mtnN (KEBURONENSIS_00388, A0A238HIT2)
  S-methyl-5'-thioadenosine + H2O = 5-(methylsulfanyl)-D-ribose + adenine [RHEA:13617]
  S-adenosyl-L-homocysteine + H2O = S-(5-deoxy-D-ribos-5-yl)-L-homocysteine + adenine [RHEA:17805]
  5'-deoxyadenosine + H2O = 5-deoxy-D-ribose + adenine [RHEA:29859]
